Organism: Adineta steineri. Proteins placed by automatic annotation (unreviewed entries).

Sub-pathway: L-isoleucine from 2-oxobutanoate
Step 3 of 4: dihydroxy-acid dehydratase (EC 4.2.1.9). Genes: QVE165_LOCUS35806 (A0A815JLE6)
  (2R)-2,3-dihydroxy-3-methylbutanoate = 3-methyl-2-oxobutanoate + H2O [RHEA:24809]
  (2R,3R)-2,3-dihydroxy-3-methylpentanoate = (S)-3-methyl-2-oxopentanoate + H2O [RHEA:27694]
Step 3 of 4: dihydroxy-acid dehydratase (EC 4.2.1.9). Genes: QVE165_LOCUS27692 (A0A814YXA3)
  (2R,3R)-2,3-dihydroxy-3-methylpentanoate = (S)-3-methyl-2-oxopentanoate + H2O [RHEA:27694]
  (2R)-2,3-dihydroxy-3-methylbutanoate = 3-methyl-2-oxobutanoate + H2O [RHEA:24809]

Not placed at a step:
Other members. Genes: QVE165_LOCUS17101 (A0A813YFC7), QVE165_LOCUS17586 (A0A814KDU1), QVE165_LOCUS57160 (A0A815PF45)

Pathway: L-isoleucine biosynthesis (amino-acid biosynthesis) in Adineta steineri.
